L-rhamnose metabolism in Cricetibacter osteomyelitidis

Class: Carbohydrate metabolism. Proteins placed by automatic annotation (unreviewed entries).

Member: L-rhamnose mutarotase (EC 5.1.3.32). Genes: rhaM (EDC44_11928, A0A4R2SVC3)
  alpha-L-rhamnose = beta-L-rhamnose [RHEA:25584]
